One subsystem of 2508708.3 (emmamglass/ProbioticsAndWomensHealth), a genome-scale metabolic model of Lactobacillus mulieris: 15 reactions and 17 genes.
The model file names no subsystems; reactions are grouped by the subsystem or pathway that their identifiers have in BiGG, VMH, KEGG or MetaCyc, so a group may be only a fragment of its pathway.
The model names genes by KEGG entries, such as lje:BUE77_03820. These are probably homologs, not this organism's own genes.

1. R06212, EC 2.7.1.69
   Sucrose + Protein N-pros-phosphohistidine <-> 6-Phosphosucrose + Protein histidine  (cytosol)
   Genes: lje:BUE77_03820 or brm:Bmur_0253 or cpat:CLPA_c29830

2. Beta-Fructofuranosidase, EC 3.2.1.26
   H2O + 6-Phosphosucrose <-> D-glucose-6-phosphate + D-Fructose  (cytosol)
   Genes: lje:BUE77_03815

3. Sucrose:Phosphate Alpha-D-Glucosyltransferase, EC 2.4.1.7
   Phosphate + Sucrose <-> D-Fructose + Glucose-1-phosphate  (cytosol)
   Genes: lje:BUE77_06875

4. rxn11965, EC 2.7.1.69
   TRHL + Protein N-pros-phosphohistidine <-> Trehalose 6-phosphate + Protein histidine  (cytosol)
   Genes: lje:BUE77_07910

5. Alpha,Alpha-Trehalose-6-Phosphate Phosphoglucohydrolase, EC 3.2.1.122
   H2O + Trehalose 6-phosphate <-> ALPHA-D-GLUCOSE + 6-O-phosphonato-alpha-D-glucopyranose  (cytosol)
   Genes: lje:BUE77_07930

6. Maltose:phosphate 1-beta-D-glucosyltransferase, EC 2.4.1.8
   ALPHA-D-GLUCOSE + beta-D-Glucose 1-phosphate -> Maltose + Phosphate  (cytosol)
   Genes: lje:BUE77_01135

7. maltose glucohydrolase, EC 3.2.1.20
   H2O + Maltose <-> 2 ALPHA-D-GLUCOSE  (cytosol)
   Genes: lhd:HUO_01730 or lje:BUE77_01125

8. R06088, EC 3.2.1.20, 3.2.1.26, 3.2.1.48
   H2O + Sucrose <-> FRUCTOSE + ALPHA-D-GLUCOSE  (cytosol)
   Genes: lhd:HUO_01730 or lje:BUE77_01125 or lje:BUE77_03815

9. Isomaltose 6-alpha-D-glucanohydrolase, EC 3.2.1.10
   Brachiose + H2O <-> beta-D-Glucose + ALPHA-D-GLUCOSE  (cytosol)
   Genes: cbe:Cbei_0735

10. Cellobiose Glucohydrolase, EC 3.2.1.21
   CELB + H2O <-> 2 beta-D-Glucose  (cytosol)
   Genes: noa:BKM31_32915 or now:GBF35_11770

11. Maltose-6'-phosphate 6-phosphoglucohydrolase, EC 3.2.1.122
   H2O + maltose-6-phosphate <-> ALPHA-D-GLUCOSE + 6-O-phosphonato-alpha-D-glucopyranose  (cytosol)
   Genes: lje:BUE77_07930

12. Hexokinase, EC 2.7.1.1, 2.7.1.4
   ATP + FRUCTOSE <-> ADP + H+ + 6-O-phosphonato-beta-D-fructofuranose  (cytosol)
   Genes: lje:BUE77_07900

13. Protein-N(pai)-phosphohistidine:sugar N(pai)-phosphotransferase, EC 2.7.1.69
   Maltose + Protein N-pros-phosphohistidine <-> maltose-6-phosphate + Protein histidine  (cytosol)
   Genes: lje:BUE77_07910 or lje:BUE77_07925

14. beta-D-Glucose 1-phosphate 1,6-phosphomutase, EC 5.4.2.6
   beta-D-Glucose 1-phosphate <-> beta-D-Glucose 6-phosphate  (cytosol)
   Genes: zpr:ZPR_0825 or lje:BUE77_01140

15. D-Glucoside glucohydrolase, EC 3.2.1.21
   D-Glucoside + H2O <-> D-Glucose + ROH  (cytosol)
   Genes: noa:BKM31_32915 or now:GBF35_11770

Subsystem: Starch and sucrose metabolism